Zymosterol biosynthesis in Mesocricetus auratus

Class: Steroid biosynthesis. Proteins placed by automatic annotation (unreviewed entries).

Sub-pathway: zymosterol from lanosterol
Step 5 of 6: 3beta-hydroxysteroid 3-dehydrogenase (EC 1.1.1.270); 3beta-(or 20alpha)-hydroxysteroid dehydrogenase (EC 1.1.1.210); 17beta-estradiol 17-dehydrogenase (EC 1.1.1.62). Genes: Hsd17b7 (A0A1U7QNX0)
  a 3beta-hydroxysteroid + NADP(+) = a 3-oxosteroid + NADPH + H(+) [RHEA:34787]
  3-dehydro-4alpha-methylzymosterol + NADPH + H(+) = 4alpha-methylzymosterol + NADP(+) [RHEA:36379]
  4alpha-methyl-5alpha-cholest-8-en-3-one + NADPH + H(+) = 4alpha-methyl-5alpha-cholest-8-en-3beta-ol + NADP(+) [RHEA:46832]
  zymosterone + NADPH + H(+) = zymosterol + NADP(+) [RHEA:33459]
  5alpha-cholest-8-en-3-one + NADPH + H(+) = 5alpha-cholest-8-en-3beta-ol + NADP(+) [RHEA:46852]
  4alpha-methyl-5alpha-cholest-7-en-3beta-ol + NADP(+) = 4alpha-methyl-5alpha-cholest-7-en-3-one + NADPH + H(+) [RHEA:18409]
  5alpha-androstane-3beta,17beta-diol + NADP(+) = 17beta-hydroxy-5alpha-androstan-3-one + NADPH + H(+) [RHEA:16297]
  17beta-estradiol + NADP(+) = estrone + NADPH + H(+) [RHEA:24616]
  5alpha-androstane-3alpha,17beta-diol + NADP(+) = 17beta-hydroxy-5alpha-androstan-3-one + NADPH + H(+) [RHEA:42116]
